A KEGG organism pathway
Organism: Fibrobacter succinogenes (Prokaryotes > Bacteria > Fibrobacterota > Fibrobacter)
Genes are placed on KEGG's reference pathway by orthology. The organism may not use every step.

## Reactions
* Succinate <=> Fumarate. Quinone + Succinate <=> Hydroquinone + Fumarate (R02164, EC 1.3.5.1). Catalysed by succinate dehydrogenase flavoprotein subunit: Fisuc_2493; succinate dehydrogenase iron-sulfur subunit: Fisuc_2494, Fisuc_2502; succinate dehydrogenase cytochrome b subunit: Fisuc_2492.
* Pyruvate => Acetyl-CoA. Acetyl-CoA + Formate <=> CoA + Pyruvate (R00212, EC 2.3.1.54). Catalysed by formate C-acetyltransferase: Fisuc_1044.
* Pyruvate => (S)-2-Acetolactate. (S)-2-Acetolactate + CO2 <=> 2 Pyruvate (R00226, EC 2.2.1.6). Catalysed by acetolactate synthase I/II/III large subunit: Fisuc_2831, Fisuc_2715; acetolactate synthase I/III small subunit: Fisuc_2714.
* Diacetyl => (S)-Acetoin. Diacetyl + NADH + H+ <=> (S)-Acetoin + NAD+ (R09078, EC 1.1.1.304). Catalysed by meso-butanediol dehydrogenase / (S,S)-butanediol dehydrogenase / diacetyl reductase: Fisuc_0624.
* (S)-Acetoin <=> (S,S)-Butane-2,3-diol. (S,S)-Butane-2,3-diol + NAD+ <=> (S)-Acetoin + NADH + H+ (R03707, EC 1.1.1.76). Catalysed by meso-butanediol dehydrogenase / (S,S)-butanediol dehydrogenase / diacetyl reductase: Fisuc_0624.
* Pyruvate => Acetyl-CoA. 2 Reduced ferredoxin + Acetyl-CoA + CO2 + 2 H+ <=> 2 Oxidized ferredoxin + Pyruvate + CoA (R01196, EC 1.2.7.1). Catalysed by pyruvate-ferredoxin/flavodoxin oxidoreductase: Fisuc_2881.
* Crotonoyl-CoA => Butanoyl-CoA. Butanoyl-CoA + NAD+ <=> Crotonoyl-CoA + NADH + H+ (R01171, EC 1.3.1.44). Catalysed by enoyl-[acyl-carrier protein] reductase / trans-2-enoyl-CoA reductase (NAD+): Fisuc_0738.
* Glutaconyl-1-CoA => Crotonoyl-CoA. Glutaconyl-1-CoA <=> Crotonoyl-CoA + CO2 (R03028, EC 1.3.8.6, 7.2.4.5). Catalysed by carboxybiotin decarboxylase: Fisuc_1599; glutaconyl-CoA/methylmalonyl-CoA decarboxylase subunit gamma: Fisuc_1598.
* Succinyl-CoA <=> Succinate. Succinyl-CoA + Acetate <=> Acetyl-CoA + Succinate (R10343, EC 2.8.3.18). Catalysed by succinyl-CoA:acetate CoA-transferase: Fisuc_1594.
* meso-2,3-Butanediol <=> (R)-Acetoin. meso-2,3-Butanediol + NAD+ <=> (R)-Acetoin + NADH + H+ (R10505, EC 1.1.1.-). Catalysed by meso-butanediol dehydrogenase / (S,S)-butanediol dehydrogenase / diacetyl reductase: Fisuc_0624.

Name of this pathway: Butanoate metabolism - Fibrobacter succinogenes
KEGG pathway fsu00650
Class: Metabolism > Carbohydrate metabolism
